Pathway: Riboflavin metabolism - Methylomonas rapida
KEGG pathway mrp00740
Organism: Methylomonas rapida (Prokaryotes > Bacteria > other Gammaproteobacteria > Methylomonas)
Derived from the reference map by orthology, which does not show that the pathway is active here.
Only part of this genome's gene assignments is listed here.
Class: Metabolism > Metabolism of cofactors and vitamins

Reactions
* GTP => 2,5-Diamino-6-(5-phospho-D-ribosylamino)pyrimidin-4(3H)-one. GTP + 4 H2O <=> Formate + 2,5-Diamino-6-(5-phospho-D-ribosylamino)pyrimidin-4(3H)-one + 2 Orthophosphate (R00425, EC 3.5.4.25). Catalysed by GTP cyclohydrolase II: ribA (NM686_021650); 3,4-dihydroxy 2-butanone 4-phosphate synthase / GTP cyclohydrolase II: ribBA (NM686_008075).
* 2,5-Diamino-6-(5-phospho-D-ribosylamino)pyrimidin-4(3H)-one => 5-Amino-6-(5'-phosphoribosylamino)uracil. 2,5-Diamino-6-(5-phospho-D-ribosylamino)pyrimidin-4(3H)-one + H2O <=> 5-Amino-6-(5'-phosphoribosylamino)uracil + Ammonia (R03459, EC 3.5.4.26). Catalysed by diaminohydroxyphosphoribosylaminopyrimidine deaminase / 5-amino-6-(5-phosphoribosylamino)uracil reductase: ribD (NM686_008060).
* 5-Amino-6-(5'-phosphoribosylamino)uracil => 5-Amino-6-(5'-phospho-D-ribitylamino)uracil. 5-Amino-6-(5'-phospho-D-ribitylamino)uracil + NADP+ <=> 5-Amino-6-(5'-phosphoribosylamino)uracil + NADPH + H+ (R03458, EC 1.1.1.193). Catalysed by diaminohydroxyphosphoribosylaminopyrimidine deaminase / 5-amino-6-(5-phosphoribosylamino)uracil reductase: ribD.
* D-Ribulose 5-phosphate => L-3,4-Dihydroxybutan-2-one 4-phosphate. D-Ribulose 5-phosphate <=> L-3,4-Dihydroxybutan-2-one 4-phosphate + Formate (R07281, EC 4.1.99.12). Catalysed by 3,4-dihydroxy 2-butanone 4-phosphate synthase: ribB (NM686_005925); 3,4-dihydroxy 2-butanone 4-phosphate synthase / GTP cyclohydrolase II: ribBA.
* 5-Amino-6-(1-D-ribitylamino)uracil + L-3,4-Dihydroxybutan-2-one 4-phosphate => 6,7-Dimethyl-8-(D-ribityl)lumazine. 5-Amino-6-(1-D-ribitylamino)uracil + L-3,4-Dihydroxybutan-2-one 4-phosphate <=> 6,7-Dimethyl-8-(D-ribityl)lumazine + 2 H2O + Orthophosphate (R04457, EC 2.5.1.78). Catalysed by 6,7-dimethyl-8-ribityllumazine synthase: ribE (NM686_008080).
* Riboflavin => FMN. ATP + Riboflavin <=> ADP + FMN (R00549, EC 2.7.1.26). Catalysed by riboflavin kinase / FMN adenylyltransferase: ribF (NM686_020710).
* FMN => FAD. ATP + FMN <=> Diphosphate + FAD (R00161, EC 2.7.7.2). Catalysed by riboflavin kinase / FMN adenylyltransferase: ribF.
* Reduced FMN => Dimethylbenzimidazole. Reduced FMN + Oxygen <=> Dimethylbenzimidazole + D-Erythrose 4-phosphate + H2O (R09083, EC 1.13.11.79). Catalysed by 5,6-dimethylbenzimidazole synthase: bluB (NM686_000835).
